Vitamin B6 metabolism in Leishmania infantum JPCM5
Subsystem of Path2Models BMID000000141435, a genome-scale metabolic model of Leishmania infantum JPCM5. It holds 7 reactions and 2 genes.
The model assigns no subsystems; reactions are grouped by the KEGG pathway of their KEGG reaction, so a group may be only a fragment of its pathway. Arrows are two-way because the pipeline did not curate directions.

reaction | equation | compartment | EC | gene rule | PMID
ATP:pyridoxal 5'-phosphotransferase | H(+) + pyridoxamine 5'-phosphate(1-) + ADP <=> ATP + pyridoxaminium(1+) | intracellular | 2.7.1.35 | LINJ_30_1310 | -
pyridoxamine-5'-phosphate phosphohydrolase | H2O + pyridoxamine 5'-phosphate(1-) <=> pyridoxaminium(1+) + phosphate | intracellular | 3.1.3.74 | LINJ_30_1310 | -
ATP:pyridoxine 5'-phosphotransferase | H(+) + pyridoxine 5'-phosphate(2-) + ADP <=> ATP + pyridoxine | intracellular | 2.7.1.-, 2.7.1.35 | LINJ_30_1310 | -
pyridoxine-5'-phosphate phosphohydrolase | H2O + pyridoxine 5'-phosphate(2-) <=> pyridoxine + phosphate | intracellular | 3.1.3.74 | LINJ_30_1310 | -
O-Phospho-4-hydroxy-L-threonine phospho-lyase (adding water) | H2O + 4-(phosphonooxy)-L-threonine <=> 4-hydroxy-L-threonine + phosphate | intracellular | 4.2.3.1 | LINJ_14_0350 | -
ATP:pyridoxal 5'-phosphotransferase | H(+) + pyridoxal 5'-phosphate + ADP <=> ATP + pyridoxal | intracellular | 2.7.1.35 | LINJ_30_1310 | -
pyridoxal-5'-phosphate phosphohydrolase | pyridoxal + phosphate <=> pyridoxal 5'-phosphate + H2O | intracellular | 3.1.3.74 | LINJ_30_1310 | -